Glycine and Serine Metabolism in Ralstonia solanacearum GMI1000
Subsystem of EMBL GEMs Ralstonia solanacearum GMI1000, a genome-scale metabolic model of Ralstonia solanacearum GMI1000. It holds 9 reactions and 14 genes.
The model file names no subsystems; reactions are grouped by the subsystem or pathway that their identifiers have in BiGG, VMH, KEGG or MetaCyc, so a group may be only a fragment of its pathway.

- NADP+ + D-Serine <=> 2-Aminomalonate semialdehyde + H+ + NADPH in the cytosol. D-serine dehydrogenase, encoded by WP_016723406.1.
- NADP+ + L-Serine <=> 2-Aminomalonate semialdehyde + H+ + NADPH in the cytosol. L-serine dehydrogenase (EC 1.1.1.276), encoded by WP_011003887.1 or WP_016723406.1.
- ATP + (R)-Glycerate => D-Glycerate 2-phosphate + ADP + H+ in the cytosol. Glycerate kinase (EC 2.7.1.31), encoded by WP_038962359.1.
- 3-Phospho-D-glycerate + NAD+ => 3-Phosphohydroxypyruvate + H+ + NADH in the cytosol. Phosphoglycerate dehydrogenase (EC 1.1.1.95), encoded by WP_019717307.1 or WP_028854150.1.
- 3-Phosphohydroxypyruvate + L-Glutamate => 2-Oxoglutarate + O-Phospho-L-serine in the cytosol. Phosphoserine transaminase (EC 2.6.1.52), encoded by WP_011000855.1.
- H2O + O-Phospho-L-serine => Phosphate + L-Serine in the cytosol. Phosphoserine phosphatase (L-serine) (EC 3.1.3.3), encoded by WP_011001582.1 or WP_011002536.1.
- L-Serine + 5,6,7,8-Tetrahydrofolate <=> Glycine + H2O + 5,10-Methylenetetrahydrofolate in the cytosol. Glycine hydroxymethyltransferase, reversible (EC 2.1.2.1), encoded by WP_011000684.1 or WP_011003374.1.
- Acetyl-CoA + Glycine <=> L-2-Amino-3-oxobutanoate + CoA in the cytosol. Glycine C-acetyltransferase (EC 2.3.1.37), encoded by WP_011004253.1.
- L-Serine => Ammonium + Pyruvate in the cytosol. L-serine deaminase (EC 4.3.1.19), encoded by WP_011000410.1 or WP_011000900.1 or WP_011003180.1.